# Lipid metabolism > lipid A biosynthesis > tetra-acyl-disaccharide kinase (LpxK)

Organism: Beta vulgaris
Source: MapMan bin assignment (PLAZA 5.0)

Genes assigned to this bin (1):
- EL10Ac4g07781

Identifier: 5.6.5
Parent bin: Lipid metabolism > lipid A biosynthesis
